Spermidine biosynthesis in Hyella patelloides LEGE 07179

Class: Amine and polyamine biosynthesis. Proteins placed by automatic annotation (unreviewed entries).

Sub-pathway: spermidine from putrescine
Step 1 of 1: spermidine synthase (EC 2.5.1.16). Genes: speE (H1P_1340002, A0A563VL06), speE (H1P_3200010, A0A563VUZ9)
  S-adenosyl 3-(methylsulfanyl)propylamine + putrescine = S-methyl-5'-thioadenosine + spermidine + H(+) [RHEA:12721]
Step 1 of 1: spermidine synthase (EC 2.5.1.16); thermospermine synthase (EC 2.5.1.79). Genes: speE (H1P_440025, A0A563VYA6)
  S-adenosyl 3-(methylsulfanyl)propylamine + putrescine = S-methyl-5'-thioadenosine + spermidine + H(+) [RHEA:12721]
  S-adenosyl 3-(methylsulfanyl)propylamine + spermidine = thermospermine + S-methyl-5'-thioadenosine + H(+) [RHEA:30515]
